# Cell cycle organisation > DNA replication > telomere replication > telomeric dsDNA-binding protein

Organism: Actinidia chinensis
Source: MapMan bin assignment (PLAZA 5.0)

Genes assigned to this bin (12):
Actinidia02941 Actinidia03713 Actinidia13884 Actinidia14040 Actinidia17246 Actinidia34492 Actinidia35194 Actinidia36894 Actinidia37193 Actinidia37362 Actinidia38563 Actinidia39083

Identifier: 13.2.5.3
Parent bin: Cell cycle organisation > DNA replication > telomere replication
